# Tyrosine metabolism - Marilutibacter alkalisoli
KEGG pathway lyj00350
Organism: Marilutibacter alkalisoli (Prokaryotes > Bacteria > other Gammaproteobacteria > Marilutibacter)
Derived from the reference map by orthology, which does not show that the pathway is active here.
Class: Metabolism > Amino acid metabolism

Tyrosine degradation, tyrosine => homogentisate (module M00044, partly present):
1) L-Tyrosine <=> 3-(4-Hydroxyphenyl)pyruvate. L-Tyrosine + 2-Oxoglutarate <=> 3-(4-Hydroxyphenyl)pyruvate + L-Glutamate (R00734, EC 2.6.1.1, 2.6.1.9). Catalysed by aspartate aminotransferase: FKV23_11670; histidinol-phosphate aminotransferase: FKV23_08475, FKV23_10085.
2) 3-(4-Hydroxyphenyl)pyruvate => Homogentisate. 3-(4-Hydroxyphenyl)pyruvate + Oxygen <=> Homogentisate + CO2 (R02521, EC 1.13.11.27). Catalysed by 4-hydroxyphenylpyruvate dioxygenase: hppD (FKV23_14070).
3) Homogentisate => 4-Maleylacetoacetate. Homogentisate + Oxygen <=> 4-Maleylacetoacetate (R02519, EC 1.13.11.5). Catalysed by homogentisate 1,2-dioxygenase: FKV23_14060.
4) 4-Maleylacetoacetate <=> 4-Fumarylacetoacetate (R03181, EC 5.2.1.2). Catalysed by maleylacetoacetate isomerase: maiA (FKV23_13870).
5) 4-Fumarylacetoacetate => Acetoacetate + Fumarate. Acetoacetate + Fumarate <=> 4-Fumarylacetoacetate + H2O (R01364, EC 3.7.1.2). Catalysed by fumarylacetoacetate (FAA) hydrolase: FKV23_13875.

Further reactions:
* 5-Carboxymethyl-2-hydroxymuconate <=> 5-Carboxy-2-oxohept-3-enedioate (R04379, EC 5.3.3.10). Catalysed by 5-carboxymethyl-2-hydroxymuconate isomerase: FKV23_16300.
* 3-Fumarylpyruvate => Pyruvate + Fumarate. 3-Fumarylpyruvate + H2O <=> Fumarate + Pyruvate (R01085, EC 3.7.1.20). Catalysed by fumarylpyruvate hydrolase: FKV23_03295.
* 3,4-Dihydroxyphenylethyleneglycol <=> 3,4-Dihydroxymandelaldehyde. 3,4-Dihydroxyphenylethyleneglycol + NAD+ <=> 3,4-Dihydroxymandelaldehyde + NADH + H+ (R04880, EC 1.1.1.1). Catalysed by S-(hydroxymethyl)glutathione dehydrogenase / alcohol dehydrogenase: FKV23_01505.
